One subsystem of AGORA2 Anaerostipes hadrus ERR1022376, a genome-scale metabolic model of Anaerostipes hadrus ERR1022376, version 2.01: 7 reactions and 14 genes.

- D-Erythrose 4-phosphate + Water + Nicotinamide adenine dinucleotide <=> 4-Phospho-D-erythronate + 2 proton + Nicotinamide adenine dinucleotide - reduced in the cytosol. Erythrose 4-phosphate dehydrogenase (EC 1.2.1.72), encoded by ERR1022376.contigs.RAST.CDS.1127 or ERR1022376.contigs.RAST.CDS.2764.
- Glyceraldehyde 3-phosphate + L-glutamine + D-ribulose 5-phosphate(2-) => L-glutamate + 3 Water + proton + hydrogenphosphate + Pyridoxal 5-phosphate in the cytosol. Pyridoxine biosynthesis glutamine amidotransferase (EC 2.4.2.-), encoded by (ERR1022376.contigs.RAST.CDS.3860 or ERR1022376.contigs.RAST.CDS.5201 or ERR1022376.contigs.RAST.CDS.3361) or (ERR1022376.contigs.RAST.CDS.3359 or ERR1022376.contigs.RAST.CDS.3360 or ERR1022376.contigs.RAST.CDS.3859).
- L-glutamate + 2-Oxo-3-hydroxy-4-phosphobutanoate <=> 2-Oxoglutarate + O-Phospho-4-hydroxy-L-threonine in the cytosol. O-Phospho-4-hydroxy-L-threonine:2-oxoglutarate aminotransferase (EC 2.6.1.52), encoded by ERR1022376.contigs.RAST.CDS.4853 or ERR1022376.contigs.RAST.CDS.2303.
- Water + O-Phospho-4-hydroxy-L-threonine => 4-Hydroxy-L-threonine + hydrogenphosphate in the cytosol. 4-Hydroxy-L-threonine synthase (EC 4.2.3.1), encoded by ERR1022376.contigs.RAST.CDS.2969 or ERR1022376.contigs.RAST.CDS.5055.
- ATP + Pyridoxamine => ADP + proton + Pyridoxamine 5-phosphate in the cytosol. Pyridoxamine Kinase (EC 2.7.1.35), encoded by ERR1022376.contigs.RAST.CDS.5165 or ERR1022376.contigs.RAST.CDS.2522.
- ATP + Pyridoxal => ADP + proton + Pyridoxal 5-phosphate in the cytosol. Pyridoxal Kinase (EC 2.7.1.35), encoded by ERR1022376.contigs.RAST.CDS.5165 or ERR1022376.contigs.RAST.CDS.2522.
- ATP + Pyridoxine => ADP + proton + Pyridoxine 5-phosphate in the cytosol. Pyridoxine Kinase (EC 2.7.1.35), encoded by ERR1022376.contigs.RAST.CDS.5165 or ERR1022376.contigs.RAST.CDS.2522.

Genes: ERR1022376.contigs.RAST.CDS.2969, ERR1022376.contigs.RAST.CDS.5055, ERR1022376.contigs.RAST.CDS.1127, ERR1022376.contigs.RAST.CDS.2764, ERR1022376.contigs.RAST.CDS.4853, ERR1022376.contigs.RAST.CDS.2303, ERR1022376.contigs.RAST.CDS.3860, ERR1022376.contigs.RAST.CDS.5201, ERR1022376.contigs.RAST.CDS.3361, ERR1022376.contigs.RAST.CDS.3359, ERR1022376.contigs.RAST.CDS.3360, ERR1022376.contigs.RAST.CDS.3859, ERR1022376.contigs.RAST.CDS.5165, ERR1022376.contigs.RAST.CDS.2522

Subsystem: Vitamin B6 metabolism